Organism: Daucus carota
Source: PlantRegMap
Method: promoter scan with the factor's binding motif, no further support

Genes with the motif in their promoter (239):
DCAR_000630, DCAR_001038, DCAR_001041, DCAR_001054, DCAR_001209, DCAR_001264, DCAR_001299, DCAR_001932, DCAR_002269, DCAR_002281, DCAR_002404, DCAR_002503, DCAR_002506, DCAR_002874, DCAR_002879, DCAR_003002, DCAR_003040, DCAR_003239, DCAR_003285, DCAR_003337, DCAR_003346, DCAR_003347, DCAR_003532, DCAR_003598, DCAR_003725,
DCAR_004206, DCAR_004264, DCAR_004278, DCAR_004501, DCAR_004503, DCAR_004530, DCAR_004668, DCAR_004702, DCAR_004854, DCAR_004984, DCAR_005204, DCAR_005454, DCAR_005502, DCAR_005705, DCAR_006130, DCAR_006558, DCAR_006565, DCAR_006609, DCAR_006755, DCAR_006976, DCAR_007026, DCAR_007207, DCAR_007700, DCAR_007812, DCAR_007830,
DCAR_007868, DCAR_007879, DCAR_007923, DCAR_007937, DCAR_008068, DCAR_008073, DCAR_008110, DCAR_008127, DCAR_008128, DCAR_008240, DCAR_008363, DCAR_008467, DCAR_008534, DCAR_008722, DCAR_009073, DCAR_009485, DCAR_009588, DCAR_009811, DCAR_009832, DCAR_009835, DCAR_009984, DCAR_010083, DCAR_010088, DCAR_010249, DCAR_010364,
DCAR_010409, DCAR_010436, DCAR_010460, DCAR_010531, DCAR_010549, DCAR_010618, DCAR_010647, DCAR_010699, DCAR_010802, DCAR_010838, DCAR_011040, DCAR_011104, DCAR_011572, DCAR_011763, DCAR_011881, DCAR_011981, DCAR_012020, DCAR_012051, DCAR_012279, DCAR_012367, DCAR_012457, DCAR_012494, DCAR_012542, DCAR_012662, DCAR_012674,
DCAR_012692, DCAR_012744, DCAR_012799, DCAR_013316, DCAR_013368, DCAR_013574, DCAR_013622, DCAR_013723, DCAR_013842, DCAR_013963, DCAR_014031, DCAR_014123, DCAR_014128, DCAR_014238, DCAR_014405, DCAR_014421, DCAR_014435, DCAR_014488, DCAR_014566, DCAR_014587, DCAR_014609, DCAR_014719, DCAR_014883, DCAR_014885, DCAR_014935,
DCAR_014968, DCAR_015097, DCAR_015547, DCAR_015774, DCAR_016013, DCAR_016069, DCAR_016437, DCAR_016556, DCAR_016600, DCAR_016739, DCAR_016743, DCAR_016781, DCAR_016901, DCAR_016960, DCAR_017180, DCAR_017365, DCAR_017417, DCAR_017482, DCAR_017531, DCAR_018064, DCAR_018131, DCAR_018149, DCAR_018310, DCAR_018341, DCAR_018385,
DCAR_018395, DCAR_018781, DCAR_019204, DCAR_019211, DCAR_019436, DCAR_019534, DCAR_019537, DCAR_019971, DCAR_020073, DCAR_020405, DCAR_020519, DCAR_020545, DCAR_020643, DCAR_020869, DCAR_020981, DCAR_021364, DCAR_021422, DCAR_021481, DCAR_021536, DCAR_021578, DCAR_021650, DCAR_021682, DCAR_021847, DCAR_022276, DCAR_022486,
DCAR_022526, DCAR_022649, DCAR_022680, DCAR_022689, DCAR_022789, DCAR_023357, DCAR_023382, DCAR_023822, DCAR_023909, DCAR_024019, DCAR_024140, DCAR_024166, DCAR_024303, DCAR_024371, DCAR_024382, DCAR_024624, DCAR_024745, DCAR_024842, DCAR_024845, DCAR_025179, DCAR_025286, DCAR_025397, DCAR_025413, DCAR_025445, DCAR_025556,
DCAR_025557, DCAR_025685, DCAR_025790, DCAR_026095, DCAR_026214, DCAR_026955, DCAR_026993, DCAR_027340, DCAR_027541, DCAR_027726, DCAR_027746, DCAR_027799, DCAR_028207, DCAR_028415, DCAR_028461, DCAR_028805, DCAR_029028, DCAR_029119, DCAR_029136, DCAR_029386, DCAR_029483, DCAR_029625, DCAR_029718, DCAR_029737, DCAR_029928,
DCAR_030013, DCAR_030585, DCAR_030689, DCAR_030797, DCAR_030861, DCAR_030935, DCAR_031522, DCAR_031720, DCAR_031735, DCAR_032098, DCAR_032119, DCAR_032165, DCAR_032166, DCAR_032504

Regulon: DCAR_009973 targets
